Cholesterol biosynthesis in Eudyptula minor

Class: Steroid biosynthesis. Proteins placed by automatic annotation (unreviewed entries).

Member: Delta(14)-sterol reductase (EC 1.3.1.70). Genes: LBR (FQV19_0008653, A0A8J4NK22)
  4,4-dimethyl-5alpha-cholesta-8,24-dien-3beta-ol + NADP(+) = 4,4-dimethyl-5alpha-cholesta-8,14,24-trien-3beta-ol + NADPH + H(+) [RHEA:18561]
  5alpha-cholest-8,14-dien-3beta-ol + NADPH + H(+) = 5alpha-cholest-8-en-3beta-ol + NADP(+) [RHEA:46456]
  4,4-dimethyl-8,14-cholestadien-3beta-ol + NADPH + H(+) = 4,4-dimethyl-5alpha-cholest-8-en-3beta-ol + NADP(+) [RHEA:46812]
Member: 7-dehydrocholesterol reductase (EC 1.3.1.21). Genes: dhcr7 (FQV19_0011906, A0A8J4NDV8)
  cholesterol + NADP(+) = 7-dehydrocholesterol + NADPH + H(+) [RHEA:23984]
  7-dehydrodesmosterol + NADPH + H(+) = desmosterol + NADP(+) [RHEA:46740]
